L-lysine biosynthesis via DAP pathway in Kitasatospora cineracea

Class: Amino-acid biosynthesis. Proteins placed by automatic annotation (unreviewed entries).

Sub-pathway: (S)-tetrahydrodipicolinate from L-aspartate
Step 1 of 4: aspartate kinase (EC 2.7.2.4). Genes: EDD38_2159 (A0A3N4SBS5)
  L-aspartate + ATP = 4-phospho-L-aspartate + ADP [RHEA:23776]
Step 2 of 4: aspartate-semialdehyde dehydrogenase (EC 1.2.1.11). Genes: asd (EDD38_3623, A0A3N4RR05)
  L-aspartate 4-semialdehyde + phosphate + NADP(+) = 4-phospho-L-aspartate + NADPH + H(+) [RHEA:24284]
Step 3 of 4: 4-hydroxy-tetrahydrodipicolinate synthase (EC 4.3.3.7). Genes: dapA (EDD38_0610, A0A3N4RHV9)
  L-aspartate 4-semialdehyde + pyruvate = (2S,4S)-4-hydroxy-2,3,4,5-tetrahydrodipicolinate + H2O + H(+) [RHEA:34171]
Step 4 of 4: 4-hydroxy-tetrahydrodipicolinate reductase (EC 1.17.1.8). Genes: dapB (EDD38_0613, A0A3N4RMJ1)
  (S)-2,3,4,5-tetrahydrodipicolinate + NADP(+) + H2O = (2S,4S)-4-hydroxy-2,3,4,5-tetrahydrodipicolinate + NADPH + H(+) [RHEA:35331]
  (S)-2,3,4,5-tetrahydrodipicolinate + NAD(+) + H2O = (2S,4S)-4-hydroxy-2,3,4,5-tetrahydrodipicolinate + NADH + H(+) [RHEA:35323]

Sub-pathway: LL-2,6-diaminopimelate from (S)-tetrahydrodipicolinate (succinylase route)
Step 1 of 3: 2,3,4,5-tetrahydropyridine-2,6-dicarboxylate N-succinyltransferase (EC 2.3.1.117). Genes: dapD (EDD38_3029, A0A3N4RUG6)
  (S)-2,3,4,5-tetrahydrodipicolinate + succinyl-CoA + H2O = (S)-2-succinylamino-6-oxoheptanedioate + CoA [RHEA:17325]

Sub-pathway: DL-2,6-diaminopimelate from LL-2,6-diaminopimelate
Step 1 of 1: diaminopimelate epimerase (EC 5.1.1.7). Genes: dapF (EDD38_0570, A0A3N4RME7)
  (2S,6S)-2,6-diaminopimelate = meso-2,6-diaminopimelate [RHEA:15393]

Sub-pathway: L-lysine from DL-2,6-diaminopimelate
Step 1 of 1: diaminopimelate decarboxylase (EC 4.1.1.20). Genes: lysA (EDD38_0900, A0A3N4S883)
  meso-2,6-diaminopimelate + H(+) = L-lysine + CO2 [RHEA:15101]
